Pathway: Homologous recombination - Bacteroides finegoldii
KEGG pathway bfin03440
Organism: Bacteroides finegoldii (Prokaryotes > Bacteria > Bacteroidota > Bacteroides)
Derived from the reference map by orthology, which does not show that the pathway is active here.
Only part of this genome's gene assignments is listed here.
Class: Genetic Information Processing > Replication and repair

[Genes]
- pnp (BFINE_16450): polyribonucleotide nucleotidyltransferase [K00962; EC 2.7.7.8]
- ruvC (BFINE_51340): crossover junction endodeoxyribonuclease RuvC [K01159; EC 3.1.21.10]
- BFINE_10780: DNA polymerase I [K02335; EC 2.7.7.7]
- BFINE_00590: hypothetical protein [K02337; EC 2.7.7.7]
- BFINE_30560: DNA polymerase III subunit epsilon [K02342; EC 2.7.7.7]
- BFINE_30290: DNA polymerase III subunit gamma/tau [K02343; EC 2.7.7.7]
- ssb (BFINE_28800): single-strand DNA-binding protein [K03111]
- sbcC (BFINE_44330): DNA repair protein SbcC/Rad50 [K03546]
- sbcD (BFINE_44340): DNA repair protein SbcD/Mre11 [K03547]
- ruvB (BFINE_10390): holliday junction DNA helicase RuvB [K03551; EC 5.6.2.4]
- recA (BFINE_50530): recombination protein RecA [K03553]
- BFINE_53990: hypothetical protein [K03654; EC 5.6.2.4]
- BFINE_18620: single-stranded-DNA-specific exonuclease RecJ [K07462; EC 3.1.-.-]
